Organism: Micromonas commoda
Source: MapMan bin assignment (PLAZA 5.0)

PPD-KIX repressor complex (1):
MCO03G119

MapMan bin: RNA biosynthesis > transcriptional regulation > transcriptional repression
Identifier: 15.5.51
Parent bin: RNA biosynthesis > transcriptional regulation
Child terms with annotated genes: RNA biosynthesis > transcriptional regulation > transcriptional repression > PPD-KIX repressor complex (1)
